One subsystem of EMBL GEMs Tatumella citrea DSM 13699, a genome-scale metabolic model of Tatumella citrea DSM 13699: 6 reactions and 1 gene.
The model file names no subsystems; reactions are grouped by the subsystem or pathway that their identifiers have in BiGG, VMH, KEGG or MetaCyc, so a group may be only a fragment of its pathway.

reaction | equation | compartment | EC | gene rule | PMID
4-hydroxybenzoate--coenzyme A ligase | 4-Hydroxybenzoate + ATP + CoA => AMP + Diphosphate + 4 hydroxybenoyl CoA | cytosol | 6.2.1.27 | - | -
Succinyl:4-hydroxybenzoate CoA transferase | 4-Hydroxybenzoate + Succinyl-CoA <=> Succinate + 4 hydroxybenoyl CoA | cytosol | - | WP_087489429.1 | -
Succinyl:benzoate CoA transferase | 4 H+ + Succinyl-CoA + Benzoate <=> Succinate + Benzoyl-CoA | cytosol | - | WP_087489429.1 | -
Benzoylsuccinyl-CoA thiolase | CoA + 4 H+ + O-Succinylbenzoyl-CoA <=> Succinyl-CoA + Benzoyl-CoA | cytosol | - | - | -
Benzyl alcohol dehydrogenase | NAD+ + Benzyl alcohol <=> H+ + NADH + Benzaldehyde | cytosol | 1.1.1.90 | - | -
Benzaldehyde dehydrogenase | H2O + NAD+ + Benzaldehyde => 2 H+ + NADH + Benzoate | cytosol | 1.2.1.29 | - | -

Subsystem: Aromatic Compound degradation